CDP-diacylglycerol biosynthesis in Ignatzschineria indica

Class: Phospholipid metabolism. Proteins placed by automatic annotation (unreviewed entries).

Sub-pathway: CDP-diacylglycerol from sn-glycerol 3-phosphate
Step 3 of 3: phosphatidate cytidylyltransferase (EC 2.7.7.41). Genes: DC082_04575 (A0A2U2ANR9)
  a 1,2-diacyl-sn-glycero-3-phosphate + CTP + H(+) = a CDP-1,2-diacyl-sn-glycerol + diphosphate [RHEA:16229]
